L-serine biosynthesis in Devosia soli

Class: Amino-acid biosynthesis. Proteins placed by automatic annotation (unreviewed entries).

Sub-pathway: L-serine from 3-phospho-D-glycerate
Step 1 of 3: phosphoglycerate dehydrogenase (EC 1.1.1.95); 2-oxoglutarate reductase (EC 1.1.1.399). Genes: GGR20_002377 (A0A7W6INB3)
  (2R)-3-phosphoglycerate + NAD(+) = 3-phosphooxypyruvate + NADH + H(+) [RHEA:12641]
  (R)-2-hydroxyglutarate + NAD(+) = 2-oxoglutarate + NADH + H(+) [RHEA:49612]
Step 2 of 3: phosphoserine transaminase (EC 2.6.1.52). Genes: GGR20_002378 (A0A7W6IN83)
  O-phospho-L-serine + 2-oxoglutarate = 3-phosphooxypyruvate + L-glutamate [RHEA:14329]
  4-(phosphooxy)-L-threonine + 2-oxoglutarate = (R)-3-hydroxy-2-oxo-4-phosphooxybutanoate + L-glutamate [RHEA:16573]
Step 3 of 3: phosphoserine phosphatase (EC 3.1.3.3). Genes: GGR20_001220 (A0A7W6NBD7)
  O-phospho-L-serine + H2O = L-serine + phosphate [RHEA:21208]
  O-phospho-D-serine + H2O = D-serine + phosphate [RHEA:24873]
